Valine, leucine and isoleucine degradation in Streptomyces monomycini NRRL B 24309
Subsystem of EMBL GEMs Streptomyces monomycini NRRL B 24309, a genome-scale metabolic model of Streptomyces monomycini NRRL B 24309. It holds 5 reactions and 3 genes.
The model file names no subsystems; reactions are grouped by the subsystem or pathway that their identifiers have in BiGG, VMH, KEGG or MetaCyc, so a group may be only a fragment of its pathway.

- H2O + 2-Methylprop-2-enoyl-CoA => (S)-3-Hydroxyisobutyryl-CoA in the cytosol. 3-hydroxyacyl-CoA dehydratase (3-hydroxyisobutyryl-CoA) (mitochondria) (EC 4.2.1.17), no gene assigned.
- H2O + Trans-2-Methylbut-2-enoyl-CoA <=> (S)-3-Hydroxy-2-methylbutyryl-CoA in the cytosol. 2 Methylprop 2 enoyl CoA  2 Methylbut 2 enoyl CoA (EC 4.2.1.17), encoded by WP_030020621.1.
- NAD+ + (S)-3-Hydroxy-2-methylbutyryl-CoA <=> H+ + NADH + 2-Methyl-3-acetoacetyl-CoA in the cytosol. 3 hydroxyacyl CoA dehydrogenase  2 Methylacetoacetyl CoA (EC 1.1.1.35), no gene assigned.
- CoA + 2-Methyl-3-acetoacetyl-CoA => Acetyl-CoA + Propanoyl-CoA in the cytosol. 2-Methylacetyl-CoA thiolase (EC 2.3.1.9), encoded by WP_030021632.1 or WP_030022736.1.
- (S)-3-Methyl-2-oxopentanoate + CoA + NAD+ => CO2 + NADH + 2-Methylbutanoyl-CoA in the cytosol. 2-oxoisovalerate dehydrogenase (acylating; 3-methyl-2-oxopentanoate) (EC 1.2.1.25), no gene assigned.